L-cysteine biosynthesis in Spirosoma rhododendri

Class: Amino-acid biosynthesis. Proteins placed by automatic annotation (unreviewed entries).

Sub-pathway: L-cysteine from L-homocysteine and L-serine
Step 1 of 2: cystathionine beta-synthase (EC 4.2.1.22). Genes: HH216_08175 (A0A7L5DRX9)
  L-homocysteine + L-serine = L,L-cystathionine + H2O [RHEA:10112]

Sub-pathway: L-cysteine from L-serine
Step 2 of 2: cysteine synthase (EC 2.5.1.47). Genes: cysM (HH216_07420, A0A7L5DM38)
  O-acetyl-L-serine + hydrogen sulfide = L-cysteine + acetate [RHEA:14829]
